Lipoprotein biosynthesis (signal peptide cleavage) in Brachyspira hyodysenteriae ATCC 27164

Class: Protein modification. Proteins placed by automatic annotation (unreviewed entries).

Other members. Genes: lspA (BHYOB78_06510, A0A3B6VV69)
